Organism: Methanoplanus limicola DSM 2279. Proteins placed by automatic annotation (unreviewed entries).

Sub-pathway: (S)-tetrahydrodipicolinate from L-aspartate
Step 1 of 4: aspartate kinase (EC 2.7.2.4). Genes: Metlim_1465 (H1Z328)
  L-aspartate + ATP = 4-phospho-L-aspartate + ADP [RHEA:23776]
Step 3 of 4: 4-hydroxy-tetrahydrodipicolinate synthase (EC 4.3.3.7). Genes: dapA (Metlim_0109, H1YZ33)
  L-aspartate 4-semialdehyde + pyruvate = (2S,4S)-4-hydroxy-2,3,4,5-tetrahydrodipicolinate + H2O + H(+) [RHEA:34171]
Step 4 of 4: 4-hydroxy-tetrahydrodipicolinate reductase (EC 1.17.1.8). Genes: dapB (Metlim_0110, H1YZ34)
  (S)-2,3,4,5-tetrahydrodipicolinate + NADP(+) + H2O = (2S,4S)-4-hydroxy-2,3,4,5-tetrahydrodipicolinate + NADPH + H(+) [RHEA:35331]
  (S)-2,3,4,5-tetrahydrodipicolinate + NAD(+) + H2O = (2S,4S)-4-hydroxy-2,3,4,5-tetrahydrodipicolinate + NADH + H(+) [RHEA:35323]

Sub-pathway: DL-2,6-diaminopimelate from LL-2,6-diaminopimelate
Step 1 of 1: diaminopimelate epimerase (EC 5.1.1.7). Genes: dapF (Metlim_1624, H1Z446)
  (2S,6S)-2,6-diaminopimelate = meso-2,6-diaminopimelate [RHEA:15393]

Sub-pathway: L-lysine from DL-2,6-diaminopimelate
Step 1 of 1: diaminopimelate decarboxylase (EC 4.1.1.20). Genes: lysA (Metlim_0745, H1YWE6)
  meso-2,6-diaminopimelate + H(+) = L-lysine + CO2 [RHEA:15101]

Not placed at a step:
Other members. Genes: Metlim_0112 (H1YZ36)

Pathway: L-lysine biosynthesis via DAP pathway (amino-acid biosynthesis) in Methanoplanus limicola DSM 2279.
